MapMan bin: RNA processing > organelle machinery > RNA modification > C-to-U RNA editing
Species: Ceratophyllum demersum
Database: MapMan bin assignment (PLAZA 5.0)
Identifier: 16.11.3.3
Parent bin: RNA processing > organelle machinery > RNA modification
Child terms with annotated genes: RNA processing > organelle machinery > RNA modification > C-to-U RNA editing > RNA editing factor (MORF) (10); RNA processing > organelle machinery > RNA modification > C-to-U RNA editing > RNA editing factor (ORRM) (7); RNA processing > organelle machinery > RNA modification > C-to-U RNA editing > RNA editing factor (OZ) (8); RNA processing > organelle machinery > RNA modification > C-to-U RNA editing > PPR-type RNA editing factor activities (16); RNA processing > organelle machinery > RNA modification > C-to-U RNA editing > RNA editing co-factor (WTG1) (1)

RNA processing > organelle machinery > RNA modification > C-to-U RNA editing > RNA editing factor (MORF) (10):
CDE11G1024, CDE08G0673, CDE05G0457, CDE12G0020, CDE06G0169, CDE03G0356, CDE04G3699, CDE05G2972, CDE04G3676, CDE11G0854

RNA processing > organelle machinery > RNA modification > C-to-U RNA editing > RNA editing factor (ORRM) (7):
- CDE04G2492
- CDE05G0910
- CDE05G1803
- CDE06G2301
- CDE10G0340
- CDE11G0878
- CDE12G0692

RNA processing > organelle machinery > RNA modification > C-to-U RNA editing > RNA editing factor (OZ) (8):
CDE02G3862, CDE04G0989, CDE04G2250, CDE04G2562, CDE05G1822, CDE06G0405, CDE08G0713, CDE11G0688

RNA processing > organelle machinery > RNA modification > C-to-U RNA editing > PPR-type RNA editing factor activities (16):
- CDE02G1225
- CDE02G3855
- CDE04G1431
- CDE04G1778
- CDE04G2114
- CDE05G1375
- CDE05G1655
- CDE05G2948
- CDE05G3387
- CDE05G3581
- CDE06G1073
- CDE07G1239
- CDE07G1516
- CDE08G0759
- CDE08G0837
- CDE09G0011

RNA processing > organelle machinery > RNA modification > C-to-U RNA editing > RNA editing co-factor (WTG1) (1):
- CDE02G3804
